Organism: Vineibacter terrae. Proteins placed by automatic annotation (unreviewed entries).

Sub-pathway: protein N(6)-(lipoyl)lysine from octanoyl-[acyl-carrier-protein]
Step 1 of 2: lipoyl(octanoyl) transferase (EC 2.3.1.181). Genes: lipB (FHP25_16050, A0A5C8PLN1)
  octanoyl-[ACP] + L-lysyl-[protein] = N(6)-octanoyl-L-lysyl-[protein] + holo-[ACP] + H(+) [RHEA:17665]
Step 2 of 2: lipoyl synthase (EC 2.8.1.8). Genes: lipA (FHP25_26650, A0A5C8PGA8)
  [[Fe-S] cluster scaffold protein carrying a second [4Fe-4S](2+) cluster] + N(6)-octanoyl-L-lysyl-[protein] + 2 oxidized [2Fe-2S]-[ferredoxin] + 2 S-adenosyl-L-methionine + 4 H(+) = [[Fe-S] cluster scaffold protein] + N(6)-[(R)-dihydrolipoyl]-L-lysyl-[protein] + 4 Fe(3+) + 2 hydrogen sulfide + 2 5'-deoxyadenosine + 2 L-methionine + 2 reduced [2Fe-2S]-[ferredoxin] [RHEA:16585]

Pathway: protein lipoylation via endogenous pathway (protein modification) in Vineibacter terrae.
